Organism: Verrucomicrobia bacterium IMCC26134, genome GCA_000972765.1 (Verrucomicrobiota); 11 of 27 orthologous groups of one pathway present.

- FimT, Type IV pilus assembly protein FimT or FimU (COG4970): IMCC26134_00760 (AKC81671.1, 220 aa)
- GspD, Type II/type III secretion systems/type IV pilus secretin GspD/PulD/PilQ/YscC/InvG/EscC/HrcC,GspD/ SctC family (COG1450): IMCC26134_02830 (AKC81974.1, 933 aa), IMCC26134_05600 (AKC82381.1, 252 aa), IMCC26134_06855 (AKC82562.1, 707 aa)
- GspE, Type II secretion system/type IV pilus assembly ATPase GspE/PulE/PilB (COG2804): IMCC26134_02655 (AKC81951.1, 569 aa), IMCC26134_06270 (AKC83960.1, 497 aa), IMCC26134_06860 (AKC82563.1, 587 aa), IMCC26134_07345 (AKC82629.1, 565 aa), IMCC26134_07355 (AKC82631.1, 573 aa), IMCC26134_09605 (AKC84052.1, 580 aa)
- GspF, Type II secretion system/type IV pilus membrane platform protein GspF/PulF/PilC (COG1459): IMCC26134_06865 (AKC82564.1, 424 aa), IMCC26134_07340 (AKC82628.1, 434 aa), IMCC26134_08535 (AKC84026.1, 324 aa), IMCC26134_11290 (AKC83215.1, 402 aa)
- GspL, Type II secretion system/type IV pilus alignment protein GspL/PulL/PilM (COG4972): IMCC26134_02815 (AKC81971.1, 570 aa)
- GspO, Type II secretion system/type IV prepilin peptidase GspO/PulO/PilD (COG1989): IMCC26134_14175 (AKC83635.1, 304 aa)
- GspO, Type II secretion system/type IV prepilin peptidase GspO/PulO/PilD (COG2165): IMCC26134_03040 (AKC82008.1, 244 aa), IMCC26134_03495 (AKC83885.1, 245 aa), IMCC26134_04080 (AKC82163.1, 117 aa), IMCC26134_06380 (AKC82492.1, 267 aa), IMCC26134_07180 (AKC83989.1, 159 aa), IMCC26134_07190 (AKC82604.1, 151 aa), IMCC26134_12835 (AKC83431.1, 117 aa), IMCC26134_13330 (AKC83511.1, 236 aa)
- PilO, Type II secretion system/type IV pilus alignment protein PilO (COG3167): IMCC26134_05595 (AKC82380.1, 183 aa)
- PilF, Type IV pilus assembly pilotin PilF, contains TPR repeats (COG3063): IMCC26134_06360 (AKC83964.1, 631 aa), IMCC26134_09075 (AKC82889.1, 403 aa), IMCC26134_11645 (AKC83268.1, 672 aa)
- PilT, Type IV pilus retraction ATPase PilT/PilU (COG2805): IMCC26134_03335 (AKC82054.1, 362 aa), IMCC26134_04645 (AKC82240.1, 364 aa), IMCC26134_04650 (AKC83921.1, 351 aa), IMCC26134_07350 (AKC82630.1, 360 aa), IMCC26134_14935 (AKC83748.1, 356 aa), IMCC26134_14940 (AKC84194.1, 349 aa)
- PilV, Type IV pilus minor pilin/pseudopilin PilV (COG4967): IMCC26134_00765 (AKC81672.1, 199 aa)
Not found in this genome: EpsS (COG6003), GspC (COG3031), GspM (COG3166), GspN (COG6001), GspS (COG6002), ComE (COG4796), PulJ (COG4795), FimV (COG3170), PilA (COG4969), PilE (COG4968), PilJ (COG6004), PilW (COG4966), PilX (COG4726), PilY1 (COG3419), PilX2 (COG6006), PilY2 (COG6005)

Pathway or system: Type II secretion/Type IV pili.
